Organism: Phytophthora infestans. Proteins placed by automatic annotation (unreviewed entries).

Other members. Genes: GN244_ATG18745 (A0A833S870)

Pathway: protoheme biosynthesis (porphyrin-containing compound metabolism) in Phytophthora infestans.
